Thiamine diphosphate biosynthesis in Bifidobacterium callitrichidarum

Class: Cofactor biosynthesis. Proteins placed by automatic annotation (unreviewed entries).

Sub-pathway: 4-amino-2-methyl-5-diphosphomethylpyrimidine from 5-amino-1-(5-phospho-D-ribosyl)imidazole
Step 2 of 3: hydroxymethylpyrimidine kinase (EC 2.7.1.49); phosphooxymethylpyrimidine kinase (EC 2.7.4.7). Genes: thiD (DF196_09290, A0A2U2N4X2)
  4-amino-5-hydroxymethyl-2-methylpyrimidine + ATP = 4-amino-2-methyl-5-(phosphooxymethyl)pyrimidine + ADP + H(+) [RHEA:23096]
  4-amino-2-methyl-5-(phosphooxymethyl)pyrimidine + ATP = 4-amino-2-methyl-5-(diphosphooxymethyl)pyrimidine + ADP [RHEA:19893]

Sub-pathway: 4-methyl-5-(2-phosphoethyl)-thiazole from 5-(2-hydroxyethyl)-4-methylthiazole
Step 1 of 1: hydroxyethylthiazole kinase (EC 2.7.1.50). Genes: thiM (DF196_09280, A0A2U2N5F3)
  5-(2-hydroxyethyl)-4-methylthiazole + ATP = 4-methyl-5-(2-phosphooxyethyl)-thiazole + ADP + H(+) [RHEA:24212]

Not placed at a step:
Member: phosphomethylpyrimidine synthase (EC 4.1.99.17); thiamine phosphate synthase (EC 2.5.1.3). Genes: thiC (DF196_09285, A0A2U2N4S2)
  5-amino-1-(5-phospho-beta-D-ribosyl)imidazole + S-adenosyl-L-methionine = 4-amino-2-methyl-5-(phosphooxymethyl)pyrimidine + CO + 5'-deoxyadenosine + formate + L-methionine + 3 H(+) [RHEA:24840]
  2-[(2R,5Z)-2-carboxy-4-methylthiazol-5(2H)-ylidene]ethyl phosphate + 4-amino-2-methyl-5-(diphosphooxymethyl)pyrimidine + 2 H(+) = thiamine phosphate + CO2 + diphosphate [RHEA:47844]
  4-methyl-5-(2-phosphooxyethyl)-thiazole + 4-amino-2-methyl-5-(diphosphooxymethyl)pyrimidine + H(+) = thiamine phosphate + diphosphate [RHEA:22328]
  2-(2-carboxy-4-methylthiazol-5-yl)ethyl phosphate + 4-amino-2-methyl-5-(diphosphooxymethyl)pyrimidine + 2 H(+) = thiamine phosphate + CO2 + diphosphate [RHEA:47848]
Member: thiazole synthase (EC 2.8.1.10). Genes: thiG (DF196_07430, A0A2U2N8D2)
  [ThiS sulfur-carrier protein]-C-terminal-Gly-aminoethanethioate + 2-iminoacetate + 1-deoxy-D-xylulose 5-phosphate = [ThiS sulfur-carrier protein]-C-terminal Gly-Gly + 2-[(2R,5Z)-2-carboxy-4-methylthiazol-5(2H)-ylidene]ethyl phosphate + 2 H2O + H(+) [RHEA:26297]
Member: aminopyrimidine aminohydrolase (EC 3.5.99.2). Genes: DF196_09680 (A0A2U2N4L8), tenA (DF196_03580, A0A2U2NBL2)
  4-amino-5-aminomethyl-2-methylpyrimidine + H2O = 4-amino-5-hydroxymethyl-2-methylpyrimidine + NH4(+) [RHEA:31799]
  thiamine + H2O = 5-(2-hydroxyethyl)-4-methylthiazole + 4-amino-5-hydroxymethyl-2-methylpyrimidine + H(+) [RHEA:17509]
